Lipoprotein biosynthesis (N-acyl transfer) in Acinetobacter genomosp. 33YU

Class: Protein modification. Proteins placed by automatic annotation (unreviewed entries).

Member: apolipoprotein N-acyltransferase (EC 2.3.1.269). Genes: lnt (AC058_08485, A0A1V2UYB4)
  N-terminal S-1,2-diacyl-sn-glyceryl-L-cysteinyl-[lipoprotein] + a glycerophospholipid = N-acyl-S-1,2-diacyl-sn-glyceryl-L-cysteinyl-[lipoprotein] + a 2-acyl-sn-glycero-3-phospholipid + H(+) [RHEA:48228]
